Organism: Zoysia japonica ssp. nagirizaki
Source: MapMan bin assignment (PLAZA 5.0)

Geranylgeranyltransferase (RGT) complex (3):
Zjn_sc00068.1.g01020.1.am.mkhc, Zjn_sc00008.1.g02560.1.sm.mkhc, Zjn_sc00043.1.g02590.1.sm.mkhc

GDP-dissociation inhibitor (3):
Zjn_sc00012.1.g04360.1.sm.mkhc, Zjn_sc00025.1.g01970.1.sm.mkhc, Zjn_sc00046.1.g01030.1.sm.mk

Displacement factor (GDF) activities (15):
Zjn_sc00005.1.g03190.1.sm.mkhc, Zjn_sc00009.1.g07890.1.am.mk, Zjn_sc00011.1.g07580.1.am.mkhc, Zjn_sc00012.1.g06080.1.sm.mkhc, Zjn_sc00012.1.g07020.1.sm.mk, Zjn_sc00013.1.g03900.1.am.mk, Zjn_sc00013.1.g07220.1.am.mk, Zjn_sc00014.1.g07360.1.am.mk, Zjn_sc00025.1.g03910.1.am.mkhc, Zjn_sc00025.1.g04860.1.sm.mk, Zjn_sc00067.1.g00170.1.am.mk, Zjn_sc00123.1.g00110.1.am.mk, Zjn_sc00189.1.g00120.1.am.mk, Zjn_sc00189.1.g00130.1.am.mk, Zjn_sc00246.1.g00010.1.am.mk

MapMan bin: Vesicle trafficking > post-Golgi trafficking > vesicle tethering > RAB-GTPase membrane association
Identifier: 22.3.4.4
Parent bin: Vesicle trafficking > post-Golgi trafficking > vesicle tethering
Child terms with annotated genes: Vesicle trafficking > post-Golgi trafficking > vesicle tethering > RAB-GTPase membrane association > RAB-GTPase geranylgeranyltransferase (RGT) complex (3); Vesicle trafficking > post-Golgi trafficking > vesicle tethering > RAB-GTPase membrane association > RAB-GTPase GDP-dissociation inhibitor (RAB-GDI) (3); Vesicle trafficking > post-Golgi trafficking > vesicle tethering > RAB-GTPase membrane association > RAB-GDI displacement factor (GDF) activities (15)
